Complex: Predicted complex OSBPL1A-RAB36-RILP
Organism: Homo sapiens
Complex Portal accession: CPX-19545

Components:
RAB36 (Ras-related protein Rab-36, UniProt O95755)
RILP (Rab-interacting lysosomal protein, UniProt Q96NA2)
OSBPL1A (Oxysterol-binding protein-related protein 1, UniProt Q9BXW6)

hu.MAP: huMAP3_11360.1
Evidence: machine learning method evidence used in automatic assertion (ECO:0008004)